Lipopolysaccharide biosynthesis in Massilia polaris

Class: Bacterial outer membrane biogenesis. Proteins placed by automatic annotation (unreviewed entries).

Member: 3-deoxy-8-phosphooctulonate synthase (EC 2.5.1.55). Genes: kdsA (HHL21_15340, A0A848HMI0)
  D-arabinose 5-phosphate + phosphoenolpyruvate + H2O = 3-deoxy-alpha-D-manno-2-octulosonate-8-phosphate + phosphate [RHEA:14053]
